Agmatine biosynthesis in Novipirellula aureliae

Class: Amine and polyamine biosynthesis. Proteins placed by automatic annotation (unreviewed entries).

Sub-pathway: agmatine from L-arginine
Step 1 of 1: arginine decarboxylase (EC 4.1.1.19). Genes: speA (Q31b_24210, A0A5C6E3C7)
  L-arginine + H(+) = agmatine + CO2 [RHEA:17641]
